Organism: Azotobacter chroococcum NCIMB 8003. Proteins placed by automatic annotation (unreviewed entries).

Member: anhydro-N-acetylmuramic acid kinase (EC 2.7.1.170). Genes: anmK (Achr_5490, A0A0C4WJE7)
  1,6-anhydro-N-acetyl-beta-muramate + ATP + H2O = N-acetyl-D-muramate 6-phosphate + ADP + H(+) [RHEA:24952]
Member: UDP-N-acetylmuramate L-alanyl-gamma-D-glutamyl-meso-2,6-diaminoheptanedioate ligase (EC 6.3.2.45). Genes: mpl (Achr_33200, A0A0C4WVJ8)
  UDP-N-acetyl-alpha-D-muramate + L-alanyl-gamma-D-glutamyl-meso-2,6-diaminopimelate + ATP = UDP-N-acetyl-alpha-D-muramoyl-L-alanyl-gamma-D-glutamyl-meso-2,6-diaminopimelate + ADP + phosphate + H(+) [RHEA:29563]
Other members. Genes: nagZ (Achr_28300, A0A0C4WUR9)

Pathway: peptidoglycan recycling (cell wall biogenesis) in Azotobacter chroococcum NCIMB 8003.
